Organism: Oryza alta
Source: MapMan bin assignment (PLAZA 5.0)

Genes assigned to this bin (3):
- GWHGAZTO053646
- GWHGAZTO082993
- GWHGAZTO085654

MapMan bin: Enzyme classification > EC_4 lyases > EC_4.4 carbon-sulfur lyase
Identifier: 50.4.4
Parent bin: Enzyme classification > EC_4 lyases
